Organism: Mycolicibacterium tokaiense. Proteins placed by automatic annotation (unreviewed entries).

Other members. Genes: guaD_2 (NCTC10821_03968, A0A378THZ6)

Pathway: guanine degradation (purine metabolism) in Mycolicibacterium tokaiense.
